A KEGG organism pathway
Organism: Borreliella japonica (Prokaryotes > Bacteria > Spirochaetota > Borreliella)
The steps and any description are KEGG's general ones. This genome's genes are matched to them by orthology.

Genes:
  QIA21_02715: 16S ribosomal RNA [K01977]
  QIA21_02680: 23S ribosomal RNA [K01980]
  QIA21_02690: 23S ribosomal RNA [K01980]
  QIA21_01235: 30S ribosomal protein S1 [K02945]
  rpsB (QIA21_01215): 30S ribosomal protein S2 [K02967]
  rpsC (QIA21_03025): 30S ribosomal protein S3 [K02982]
  rpsD (QIA21_03685): 30S ribosomal protein S4 [K02986]
  rpsE (QIA21_03080): 30S ribosomal protein S5 [K02988]
  rpsF (QIA21_01175): 30S ribosomal protein S6 [K02990]
  rpsG (QIA21_02495): 30S ribosomal protein S7 [K02992]
  rpsH (QIA21_03065): 30S ribosomal protein S8 [K02994]
  rpsI (QIA21_02265): 30S ribosomal protein S9 [K02996]
  rpsJ (QIA21_02990): 30S ribosomal protein S10 [K02946]
  rpsK (QIA21_03110): 30S ribosomal protein S11 [K02948]
  rpsL (QIA21_02500): 30S ribosomal protein S12 [K02950]
  rpsM (QIA21_03105): 30S ribosomal protein S13 [K02952]
  QIA21_03060: type Z 30S ribosomal protein S14 [K02954]
  rpsO (QIA21_04665): 30S ribosomal protein S15 [K02956]
  rpsP (QIA21_04105): 30S ribosomal protein S16 [K02959]
  rpsQ (QIA21_03040): 30S ribosomal protein S17 [K02961]
  rpsR (QIA21_01165): 30S ribosomal protein S18 [K02963]
  rpsS (QIA21_03015): 30S ribosomal protein S19 [K02965]
  rpsT (QIA21_01760): 30S ribosomal protein S20 [K02968]
  rpsU (QIA21_01875): 30S ribosomal protein S21 [K02970]
  rplA (QIA21_02525): 50S ribosomal protein L1 [K02863]
  rplB (QIA21_03010): 50S ribosomal protein L2 [K02886]
  rplC (QIA21_02995): 50S ribosomal protein L3 [K02906]
  rplD (QIA21_03000): 50S ribosomal protein L4 [K02926]
  rplE (QIA21_03055): 50S ribosomal protein L5 [K02931]
  rplF (QIA21_03070): 50S ribosomal protein L6 [K02933]
  rplI (QIA21_01160): 50S ribosomal protein L9 [K02939]
  rplJ (QIA21_02520): 50S ribosomal protein L10 [K02864]
  rplK (QIA21_02530): 50S ribosomal protein L11 [K02867]
  rplL (QIA21_02515): 50S ribosomal protein L7/L12 [K02935]
  rplM (QIA21_02270): 50S ribosomal protein L13 [K02871]
  rplN (QIA21_03045): 50S ribosomal protein L14 [K02874]
  rplO (QIA21_03090): 50S ribosomal protein L15 [K02876]
  rplP (QIA21_03030): 50S ribosomal protein L16 [K02878]
  rplQ (QIA21_03120): 50S ribosomal protein L17 [K02879]
  rplR (QIA21_03075): 50S ribosomal protein L18 [K02881]
  rplS (QIA21_04125): 50S ribosomal protein L19 [K02884]
  rplT (QIA21_01525): 50S ribosomal protein L20 [K02887]
  rplU (QIA21_04530): 50S ribosomal protein L21 [K02888]
  rplV (QIA21_03020): 50S ribosomal protein L22 [K02890]
  rplW (QIA21_03005): 50S ribosomal protein L23 [K02892]
  rplX (QIA21_03050): 50S ribosomal protein L24 [K02895]
  QIA21_04575: 50S ribosomal protein L25/general stress protein Ctc [K02897]
  rpmA (QIA21_04540): 50S ribosomal protein L27 [K02899]
  rpmB (QIA21_02325): 50S ribosomal protein L28 [K02902]
  rpmC (QIA21_03035): 50S ribosomal protein L29 [K02904]
  rpmD (QIA21_03085): 50S ribosomal protein L30 [K02907]
  QIA21_01740: type B 50S ribosomal protein L31 [K02909]
  rpmF (QIA21_04140): 50S ribosomal protein L32 [K02911]
  rpmG (QIA21_02550): 50S ribosomal protein L33 [K02913]
  rpmH (QIA21_02785): 50S ribosomal protein L34 [K02914]
  rpmI (QIA21_01530): 50S ribosomal protein L35 [K02916]
  rpmJ (QIA21_03100): 50S ribosomal protein L36 [K02919]

The pathway described above: Ribosome - Borreliella japonica
KEGG pathway bjo03010
Class: Genetic Information Processing > Translation
